EMBL GEMs Corynebacterium sputi DSM 45148: Transport
Organism: Corynebacterium sputi DSM 45148
65 reactions and 46 genes.
The model file names no subsystems; reactions are grouped by the subsystem or pathway that their identifiers have in BiGG, VMH, KEGG or MetaCyc, so a group may be only a fragment of its pathway.

1. 2 Phosphoglycolate transport inout via proton symport (2PGLYCt6)
   H+ [extracellular space] + 2-Phosphoglycolate [extracellular space] <=> 2-Phosphoglycolate [cytosol] + H+ [cytosol]

2. L arabinitol transport via passive diffusion (ABTt_1)
   L Arabinitol [extracellular space] <=> L Arabinitol [cytosol]

3. ACYSBMNt
   Acetyl-cystine-bimane [cytosol] <=> Acetyl-cystine-bimane [extracellular space]

4. Beta Alanine transport in via proton symport (BALAt2r)
   Beta-Alanine [extracellular space] + H+ [extracellular space] => Beta-Alanine [cytosol] + H+ [cytosol]
   Genes: WP_034647022.1

5. BMNt
   Bimane [cytosol] <=> Bimane [extracellular space]

6. Cadmium transport out via ABC system (CD2abc1), EC 3.6.3.46
   ATP [cytosol] + Cadmium [cytosol] + H2O [cytosol] => ADP [cytosol] + H+ [cytosol] + Phosphate [cytosol] + Cadmium [extracellular space]
   Genes: WP_027020079.1 or WP_051260351.1

7. Cadminum transport out via antiport (CD2t4)
   Cadmium [cytosol] + H+ [extracellular space] + Potassium [extracellular space] => H+ [cytosol] + Potassium [cytosol] + Cadmium [extracellular space]
   Genes: WP_084141472.1

8. Oligo-cellulose (6) transport via ABC system (CEL6abc)
   ATP [cytosol] + H2O [cytosol] + Cellulose (n=6 repeating units) [extracellular space] => ADP [cytosol] + H+ [cytosol] + Phosphate [cytosol] + Cellulose (n=6 repeating units) [cytosol]

9. Chloride transport via proton antiport (2:1) (periplasm) (CLt3r_2)
   H+ [cytosol] + 2 Chloride [extracellular space] <=> 2 Chloride [cytosol] + H+ [extracellular space]

10. Cobalt (Co+2) transport via diffusion (extracellular to cytoplasm) (COBALTt5)
   Co2+ [cytosol] <=> Co2+ [extracellular space]
   Genes: WP_084141560.1

11. Cys Gly transport in via symport (CYSGLYt2ir)
   Cys-Gly [extracellular space] + H+ [extracellular space] => Cys-Gly [cytosol] + H+ [cytosol]

12. Cytidine transport in via proton symport (CYTDt2)
   Cytidine [extracellular space] + H+ [extracellular space] => Cytidine [cytosol] + H+ [cytosol]

13. Diacetyl transport out via proton antiport (DACTt3)
   H+ [extracellular space] + Diacetyl [cytosol] => H+ [cytosol] + Diacetyl [extracellular space]

14. D-alanine transport via proton symport (DALAt2r)
   D-Alanine [extracellular space] + H+ [extracellular space] <=> D-Alanine [cytosol] + H+ [cytosol]
   Genes: WP_051259974.1

15. Dodecanoate transport via proton symport (DDCAt2pp)
   Dodecanoate (n-C12:0) [periplasm] + H+ [periplasm] => Dodecanoate (n-C12:0) [cytosol] + H+ [cytosol]

16. D-serine transport via proton symport (DSERt2)
   H+ [extracellular space] + D-Serine [extracellular space] <=> H+ [cytosol] + D-Serine [cytosol]
   Genes: WP_051259974.1

17. Iron (II) transport via ABC system (FE2abc)
   ATP [cytosol] + H2O [cytosol] + Fe2+ [extracellular space] => ADP [cytosol] + Fe2+ [cytosol] + H+ [cytosol] + Phosphate [cytosol]
   Genes: WP_027019067.1 and WP_084141782.1

18. Iron (III) transport via ABC system (FE3abc), EC 3.6.3.30
   ATP [cytosol] + H2O [cytosol] + Fe3+ [extracellular space] => ADP [cytosol] + Fe3+ [cytosol] + H+ [cytosol] + Phosphate [cytosol]
   Genes: WP_027019067.1 and WP_084141782.1

19. Ferric iron uptake, plasma membrane (FE3t)
   Fe3+ [extracellular space] => Fe3+ [cytosol]
   Genes: WP_027020183.1 and WP_027020192.1 and WP_034647584.1

20. D-fructose transport via PEP:Pyr PTS (FRUpts)
   Phosphoenolpyruvate [cytosol] + D-Fructose [extracellular space] => D-Fructose 1-phosphate [cytosol] + Pyruvate [cytosol]
   Genes: WP_027020044.1

21. D-fructose transport in via proton symport (periplasm) (FRUt3)
   D-Fructose [periplasm] + H+ [periplasm] => D-Fructose [cytosol] + H+ [cytosol]
   Genes: WP_051260337.1

22. Fumarate reversible transport via symport (FUMt2r)
   Fumarate [extracellular space] + H+ [extracellular space] <=> Fumarate [cytosol] + H+ [cytosol]
   Genes: WP_084142172.1

23. D-glucose transport via ABC system (GLCabc), EC 3.6.3.17
   ATP [cytosol] + H2O [cytosol] + D-Glucose [extracellular space] => ADP [cytosol] + D-Glucose [cytosol] + H+ [cytosol] + Phosphate [cytosol]
   Genes: WP_027019946.1 and WP_027019948.1 and WP_084141928.1

24. D-gluconate transport via proton symport, reversible (GLCNt2r)
   D-Gluconate [extracellular space] + H+ [extracellular space] <=> D-Gluconate [cytosol] + H+ [cytosol]
   Genes: WP_034647837.1

25. D-glucuronate transport via proton symport, reversible (GLCURt2r)
   D-Glucuronate [extracellular space] + H+ [extracellular space] <=> D-Glucuronate [cytosol] + H+ [cytosol]

26. L-glutamine transport via ABC system (GLNabc), EC 3.6.3.21
   ATP [cytosol] + H2O [cytosol] + L-Glutamine [extracellular space] => ADP [cytosol] + L-Glutamine [cytosol] + H+ [cytosol] + Phosphate [cytosol]
   Genes: WP_027020032.1 and WP_027020033.1 and WP_027020035.1 and WP_051260242.1

27. L-glutamate transport via ABC system (GLUabc), EC 3.6.3.21
   ATP [cytosol] + H2O [cytosol] + L-Glutamate [extracellular space] => ADP [cytosol] + L-Glutamate [cytosol] + H+ [cytosol] + Phosphate [cytosol]
   Genes: WP_027020033.1 and WP_027020946.1

28. L glutamate transport via proton symport  reversible (GLUt2r)
   L-Glutamate [extracellular space] + H+ [extracellular space] <=> L-Glutamate [cytosol] + H+ [cytosol]
   Genes: WP_084141463.1

29. Glucan transport via ATP transporter (GLUCAN2abc)
   ATP [cytosol] + H2O [cytosol] + Beta-1,3/1,4-glucan (Barley, n=6, Glc beta1->3,4 Glc) [extracellular space] => ADP [cytosol] + H+ [cytosol] + Phosphate [cytosol] + Beta-1,3/1,4-glucan (Barley, n=6, Glc beta1->3,4 Glc) [cytosol]

30. Glucan transport via ATP transporter (GLUCANabc)
   ATP [cytosol] + H2O [cytosol] + Beta-1,3/1,4-glucan (Barley, n=4, Glc beta1->3,4 Glc) [extracellular space] => ADP [cytosol] + H+ [cytosol] + Phosphate [cytosol] + Beta-1,3/1,4-glucan (Barley, n=4, Glc beta1->3,4 Glc) [cytosol]

31. Na+/glutamate symport (GLUt4)
   L-Glutamate [extracellular space] + Sodium [extracellular space] => L-Glutamate [cytosol] + Sodium [cytosol]
   Genes: WP_084141463.1

32. Glycine betaine transport via proton symport, reversible (GLYBt2r)
   Glycine betaine [extracellular space] + H+ [extracellular space] <=> Glycine betaine [cytosol] + H+ [cytosol]
   Genes: WP_051260272.1 or WP_084142157.1

33. Mercury transport (HGt)
   Hg2+ [extracellular space] <=> Hg2+ [cytosol]
   Genes: WP_027020081.1

34. Inositol transport in via proton symport (INSTt2)
   H+ [extracellular space] + Myo-Inositol [extracellular space] <=> H+ [cytosol] + Myo-Inositol [cytosol]
   Genes: WP_084141713.1

35. Laminoribiose transport via ABC-transporter (LMN2abc)
   ATP [cytosol] + H2O [cytosol] + Laminaribiose [extracellular space] => ADP [cytosol] + H+ [cytosol] + Phosphate [cytosol] + Laminaribiose [cytosol]

36. L malate reversible transport via proton symport (MALt2r)
   H+ [extracellular space] + L-Malate [extracellular space] <=> H+ [cytosol] + L-Malate [cytosol]
   Genes: WP_084142172.1

37. Malate transport via diffusion (periplasm to cytosol) (MALtpp)
   H+ [periplasm] + L-Malate [periplasm] <=> H+ [cytosol] + L-Malate [cytosol]

38. Maltose transport via ABC system (MALTabc), EC 3.6.3.19
   ATP [cytosol] + H2O [cytosol] + Maltose [extracellular space] => ADP [cytosol] + H+ [cytosol] + Maltose [cytosol] + Phosphate [cytosol]
   Genes: WP_027019946.1 and WP_027019948.1 and WP_084141928.1

39. MALTHPabc
   ATP [cytosol] + H2O [cytosol] + Maltoheptaose [extracellular space] => ADP [cytosol] + H+ [cytosol] + Maltoheptaose [cytosol] + Phosphate [cytosol]
   Genes: WP_027019946.1 and WP_027019948.1 and WP_084141928.1

40. L-methionine transport via ABC system (METabc)
   ATP [cytosol] + H2O [cytosol] + L-Methionine [extracellular space] => ADP [cytosol] + H+ [cytosol] + L-Methionine [cytosol] + Phosphate [cytosol]
   Genes: WP_027019887.1 and WP_027019888.1 and WP_034647348.1

41. Magnesium transport in/out via permease (no H+) (MGt5)
   Magnesium [extracellular space] => Magnesium [cytosol]
   Genes: WP_027019664.1 or WP_084141560.1

42. Sodium proton antiporter (H:NA is 2) (NAt3_2)
   Sodium [cytosol] + 2 H+ [extracellular space] => 2 H+ [cytosol] + Sodium [extracellular space]
   Genes: WP_027020061.1

43. Nitrite transport in via proton symport, reversible (NO2t2r)
   H+ [extracellular space] + Nitrite [extracellular space] <=> H+ [cytosol] + Nitrite [cytosol]

44. O-antigen unit (O5) translocase (OAO5t3pp)
   H+ [periplasm] + Undecaprenyl diphosphate galactose-rhamnose-mannose-abequose-acetyl [cytosol] => H+ [cytosol] + Undecaprenyl diphosphate galactose-rhamnose-mannose-abequose-acetyl [periplasm]

45. O-antigen unit (O5) translocase (OAO5t3ex)
   Undecaprenyl diphosphate galactose-rhamnose-mannose-abequose-acetyl [periplasm] => Undecaprenyl diphosphate galactose-rhamnose-mannose-abequose-acetyl [extracellular space]

46. Octadecanoate transport via proton symport (OCDCAt2)
   H+ [extracellular space] + Octadecanoate (n-C18:0) [extracellular space] => H+ [cytosol] + Octadecanoate (n-C18:0) [cytosol]

47. Pdima translocase (PDIMAT)
   Phthiocerol dimycocerosate A (Mtb) [cytosol] => Phthiocerol dimycocerosate A (Mtb) [extracellular space]

48. Phosphate transport via ABC system (PIabc), EC 3.6.3.27
   ATP [cytosol] + H2O [cytosol] + Phosphate [extracellular space] => ADP [cytosol] + H+ [cytosol] + 2 Phosphate [cytosol]
   Genes: WP_027019614.1

49. D-ribose transport via ABC system (RIBabc), EC 3.6.3.17
   ATP [cytosol] + H2O [cytosol] + D-Ribose [extracellular space] => ADP [cytosol] + H+ [cytosol] + Phosphate [cytosol] + D-Ribose [cytosol]
   Genes: WP_027019946.1 and WP_027019948.1 and WP_084141928.1

50. SKMt2
   H+ [extracellular space] + Shikimate [extracellular space] <=> H+ [cytosol] + Shikimate [cytosol]
   Genes: WP_051260035.1

51. Sulfate transport in via proton symport (SO4t2)
   H+ [extracellular space] + Sulfate [extracellular space] => H+ [cytosol] + Sulfate [cytosol]
   Genes: WP_027020174.1

52. Spermidine transport via ABC system (SPMDabc), EC 3.6.3.31
   ATP [cytosol] + H2O [cytosol] + Spermidine [extracellular space] => ADP [cytosol] + H+ [cytosol] + Phosphate [cytosol] + Spermidine [cytosol]

53. Sulfur diffusion (St)
   Sulfur [extracellular space] <=> Sulfur [cytosol]
   Genes: none (spontaneous)

54. Sulfate transport via ABC system (SULabc), EC 3.6.3.25
   ATP [cytosol] + H2O [cytosol] + Sulfate [extracellular space] => ADP [cytosol] + H+ [cytosol] + Phosphate [cytosol] + Sulfate [cytosol]
   Genes: WP_027019058.1 and WP_027019059.1 and WP_027019060.1 and WP_027019061.1

55. Trehalose  transport via ABC system (TREabc)
   ATP [cytosol] + H2O [cytosol] + Trehalose [extracellular space] => ADP [cytosol] + H+ [cytosol] + Phosphate [cytosol] + Trehalose [cytosol]
   Genes: WP_027019946.1 and WP_027019948.1 and WP_084141928.1

56. Thiosulfate transport via ABC system (TSULabc), EC 3.6.3.25
   ATP [cytosol] + H2O [cytosol] + Thiosulfate [extracellular space] => ADP [cytosol] + H+ [cytosol] + Phosphate [cytosol] + Thiosulfate [cytosol]
   Genes: WP_027019058.1 and WP_027019059.1 and WP_027019060.1 and WP_027019061.1

57. Uracil transport in via proton symport (URAt2)
   H+ [extracellular space] + Uracil [extracellular space] => H+ [cytosol] + Uracil [cytosol]
   Genes: WP_051259907.1 or WP_051260052.1

58. Urate permease (URATEt_1)
   H+ [extracellular space] + Urate [extracellular space] <=> H+ [cytosol] + Urate [cytosol]
   Genes: WP_051260215.1

59. Xanthine transport in via proton symport (XANt2)
   H+ [extracellular space] + Xanthine [extracellular space] => H+ [cytosol] + Xanthine [cytosol]
   Genes: WP_051260215.1

60. Xylotriose ABC transport (XYL3abc)
   ATP [cytosol] + H2O [cytosol] + Xylotriose [extracellular space] => ADP [cytosol] + H+ [cytosol] + Phosphate [cytosol] + Xylotriose [cytosol]

61. D-xylose transport via ABC system (XYLabc)
   ATP [cytosol] + H2O [cytosol] + D-Xylose [extracellular space] => ADP [cytosol] + H+ [cytosol] + Phosphate [cytosol] + D-Xylose [cytosol]
   Genes: WP_027019946.1 and WP_027019948.1 and WP_084141928.1

62. Xylobiose ABC transport (XYLBabc)
   ATP [cytosol] + H2O [cytosol] + Xylobiose [extracellular space] => ADP [cytosol] + H+ [cytosol] + Phosphate [cytosol] + Xylobiose [cytosol]

63. Zinc transport out via antiport (ZN2t4)
   Zinc [cytosol] + H+ [extracellular space] + Potassium [extracellular space] => H+ [cytosol] + Potassium [cytosol] + Zinc [extracellular space]
   Genes: WP_084141472.1

64. Copper transport via ABC system (Cuabc), EC 3.6.3.4
   ATP [cytosol] + H2O [cytosol] + Cu2+ [extracellular space] => ADP [cytosol] + Cu2+ [cytosol] + H+ [cytosol] + Phosphate [cytosol]
   Genes: WP_084141569.1

65. Copper export via ATPase (Cut1), EC 3.6.3.4
   ATP [cytosol] + Cu2+ [cytosol] + H2O [cytosol] => ADP [cytosol] + H+ [cytosol] + Phosphate [cytosol] + Cu2+ [extracellular space]
   Genes: WP_027020081.1 or WP_051259897.1 or WP_084141569.1 or WP_084141604.1

Genes: WP_034647022.1, WP_027020079.1, WP_051260351.1, WP_084141472.1, WP_084141560.1, WP_084141569.1, WP_027020081.1, WP_051259897.1, WP_084141604.1, WP_051259974.1, WP_027019067.1, WP_084141782.1, WP_027020183.1, WP_027020192.1, WP_034647584.1, WP_027020044.1, WP_051260337.1, WP_084142172.1, WP_027019946.1, WP_027019948.1, WP_084141928.1, WP_034647837.1, WP_027020032.1, WP_027020033.1, WP_027020035.1, WP_051260242.1, WP_027020946.1, WP_084141463.1, WP_051260272.1, WP_084142157.1, WP_084141713.1, WP_027019887.1, WP_027019888.1, WP_034647348.1, WP_027019664.1, WP_027020061.1, WP_027019614.1, WP_051260035.1, WP_027020174.1, WP_027019058.1, WP_027019059.1, WP_027019060.1, WP_027019061.1, WP_051259907.1, WP_051260052.1, WP_051260215.1